Lipoprotein biosynthesis (N-acyl transfer) in Paramagnetospirillum magneticum AMB-1

Class: Protein modification. Proteins placed by automatic annotation (unreviewed entries).

Member: apolipoprotein N-acyltransferase (EC 2.3.1.269). Genes: lnt (amb4467, Q2VYQ4)
  N-terminal S-1,2-diacyl-sn-glyceryl-L-cysteinyl-[lipoprotein] + a glycerophospholipid = N-acyl-S-1,2-diacyl-sn-glyceryl-L-cysteinyl-[lipoprotein] + a 2-acyl-sn-glycero-3-phospholipid + H(+) [RHEA:48228]
